A KEGG organism pathway
Organism: Canis lupus familiaris (dog) (Eukaryotes > Animals > Mammals > Carnivora)
The steps and any description are KEGG's general ones. This genome's genes are matched to them by orthology.

[Interactions and regulation (reference wiring, genes placed by orthology)]
- Angiotensin (1-7) activates MAS1.
- Alamandine activates MRGPRD.
- REN activates ATP6AP2.
- Angiotensin II activates AGTR2 and AGTR1.
- Angiotensin A activates AGTR2 and AGTR1.
- Angiotensin IV activates LNPEP.
- Angiotensin III activates AGTR2 and AGTR1.

[Genes]
- LNPEP (488896): leucyl-cystinyl aminopeptidase isoform X1 [K01257; EC 3.4.11.3]
- ACE3 (100856208): angiotensin-converting enzyme-like protein Ace3 isoform X2 [K01283; EC 3.4.15.1]
- ACE (610668): angiotensin-converting enzyme isoform X1 [K01283; EC 3.4.15.1]
- PRCP (476788): lysosomal Pro-X carboxypeptidase [K01285; EC 3.4.16.2]
- CTSG (106559147): cathepsin G [K01319; EC 3.4.21.20]
- PREP (481945): prolyl endopeptidase [K01322; EC 3.4.21.26]
- KLK1 (403942): kallikrein-1 precursor [K01325; EC 3.4.21.35]
- KLK2 (403967): arginine esterase precursor [K01325; EC 3.4.21.35]
- CMA1 (490628): chymase precursor [K01329; EC 3.4.21.39]
- REN (403838): renin precursor [K01380; EC 3.4.23.15]
- MME (477120): neprilysin [K01389; EC 3.4.24.11]
- THOP1 (476748): thimet oligopeptidase isoform X1 [K01392; EC 3.4.24.15]
- NLN (478081): neurolysin, mitochondrial isoform X3 [K01393; EC 3.4.24.16]
- AGTR1 (403836): type-1 angiotensin II receptor [K04166]
- AGTR2 (403835): type-2 angiotensin II receptor [K04167]
- MAS1 (484066): proto-oncogene Mas [K04303]
- MRGPRD (483685): mas-related G-protein coupled receptor member D isoform X1 [K08392]
- CPA3 (485707): mast cell carboxypeptidase A [K08780; EC 3.4.17.1]
- ACE2 (480847): angiotensin-converting enzyme 2 precursor [K09708; EC 3.4.17.23]
- AGT (403783): angiotensinogen [K09821]
- ANPEP (403913): aminopeptidase N [K11140; EC 3.4.11.2]
- ENPEP (478517): glutamyl aminopeptidase [K11141; EC 3.4.11.7]
- CTSA (611146): lysosomal protective protein precursor [K13289; EC 3.4.16.5]
- ATP6AP2 (100682978): renin receptor [K19514]

Name of this pathway: Renin-angiotensin system - Canis lupus familiaris (dog)
KEGG pathway cfa04614
Class: Organismal Systems > Endocrine system

The renin-angiotensin system (RAS) is a peptidergic system with endocrine characteristics regarding to the regulation of the blood pressure and hydro-electrolytic balance. In the classical RAS, the enzyme renin cleaves its substrate angiotensinogen (Agt) forming the decapeptide angiotensin I that is in turn cleaved by angiotensin-converting enzyme (ACE) to produce the angiotensin II (Ang II), a key player of this system. Ang II activates its AT1 receptor (AT1R), the principal receptor that mediates the majority of the known actions of Ang II in the kidney, including vasoconstriction, renal sodium (Na+) reabsorption, and aldosterone secretion, increasing blood pressure and contributing to the development of hypertension. In addition to (ACE)/Ang II/AT1R and AT2R axis, other signaling pathways in the RAS, such as ACE2/angiotensin-(1-7)/Mas and Ang IV/IRAP, and other active peptide of the RAS, with physiological relevance as Ang III, Ang A and alamandine, are now widely recognized.
